Organism: Candida albicans SC5314. Proteins placed by automatic annotation (unreviewed entries).

Sub-pathway: L-valine from pyruvate
Step 1 of 4: acetolactate synthase (EC 2.2.1.6). Genes: ILV2 (CAALFM_C302320WA, A0A1D8PJF9)
  2 pyruvate + H(+) = (2S)-2-acetolactate + CO2 [RHEA:25249]
Step 2 of 4: ketol-acid reductoisomerase (NADP(+)) (EC 1.1.1.86); ketol-acid reductoisomerase [NAD(P)(+)] (EC 1.1.1.383). Genes: ILV5 (CAALFM_C600870CA, A0A1D8PPG7)
  (2R)-2,3-dihydroxy-3-methylbutanoate + NADP(+) = (2S)-2-acetolactate + NADPH + H(+) [RHEA:22068]
  (2R,3R)-2,3-dihydroxy-3-methylpentanoate + NADP(+) = (S)-2-ethyl-2-hydroxy-3-oxobutanoate + NADPH + H(+) [RHEA:13493]
Step 3 of 4: dihydroxy-acid dehydratase (EC 4.2.1.9). Genes: ILV3 (CAALFM_C505410CA, Q5AJY2)
  (2R)-2,3-dihydroxy-3-methylbutanoate = 3-methyl-2-oxobutanoate + H2O [RHEA:24809]
  (2R,3R)-2,3-dihydroxy-3-methylpentanoate = (S)-3-methyl-2-oxopentanoate + H2O [RHEA:27694]

Not placed at a step:
Other members. Genes: ILV6 (CAALFM_C401370WA, A0A1D8PLB7)

Pathway: L-valine biosynthesis (amino-acid biosynthesis) in Candida albicans SC5314.
